L-histidine biosynthesis in Rhodospira trueperi

Class: Amino-acid biosynthesis. Proteins placed by automatic annotation (unreviewed entries).

Sub-pathway: L-histidine from 5-phospho-alpha-D-ribose 1-diphosphate
Step 1 of 9: ATP phosphoribosyltransferase (EC 2.4.2.17). Genes: hisG (SAMN05421720_11443, A0A1G7GD36)
  1-(5-phospho-beta-D-ribosyl)-ATP + diphosphate = 5-phospho-alpha-D-ribose 1-diphosphate + ATP [RHEA:18473]
Step 2 of 9: phosphoribosyl-ATP diphosphatase (EC 3.6.1.31). Genes: hisE (SAMN05421720_104151, A0A1G7AZ40)
  1-(5-phospho-beta-D-ribosyl)-ATP + H2O = 1-(5-phospho-beta-D-ribosyl)-5'-AMP + diphosphate + H(+) [RHEA:22828]
Step 3 of 9: phosphoribosyl-AMP cyclohydrolase (EC 3.5.4.19); phosphoribosyl-ATP diphosphatase (EC 3.6.1.31). Genes: hisI (SAMN05421720_10824, A0A1G7DUS3)
  1-(5-phospho-beta-D-ribosyl)-5'-AMP + H2O = 1-(5-phospho-beta-D-ribosyl)-5-[(5-phospho-beta-D-ribosylamino)methylideneamino]imidazole-4-carboxamide [RHEA:20049]
  1-(5-phospho-beta-D-ribosyl)-ATP + H2O = 1-(5-phospho-beta-D-ribosyl)-5'-AMP + diphosphate + H(+) [RHEA:22828]
Step 4 of 9: 1-(5-phosphoribosyl)-5-[(5-phosphoribosylamino)methylideneamino]imidazole-4-carboxamide isomerase (EC 5.3.1.16). Genes: hisA (SAMN05421720_104149, A0A1G7AYM1)
  1-(5-phospho-beta-D-ribosyl)-5-[(5-phospho-beta-D-ribosylamino)methylideneamino]imidazole-4-carboxamide = 5-[(5-phospho-1-deoxy-D-ribulos-1-ylimino)methylamino]-1-(5-phospho-beta-D-ribosyl)imidazole-4-carboxamide [RHEA:15469]
Step 5 of 9: imidazole glycerol-phosphate synthase (EC 4.3.2.10). Genes: hisF (SAMN05421720_104150, A0A1G7B180)
  5-[(5-phospho-1-deoxy-D-ribulos-1-ylimino)methylamino]-1-(5-phospho-beta-D-ribosyl)imidazole-4-carboxamide + L-glutamine = D-erythro-1-(imidazol-4-yl)glycerol 3-phosphate + 5-amino-1-(5-phospho-beta-D-ribosyl)imidazole-4-carboxamide + L-glutamate + H(+) [RHEA:24793]
Step 5 of 9: imidazole glycerol-phosphate synthase (EC 4.3.2.10); glutaminase (EC 3.5.1.2). Genes: hisH (SAMN05421720_104148, A0A1G7AYK4)
  5-[(5-phospho-1-deoxy-D-ribulos-1-ylimino)methylamino]-1-(5-phospho-beta-D-ribosyl)imidazole-4-carboxamide + L-glutamine = D-erythro-1-(imidazol-4-yl)glycerol 3-phosphate + 5-amino-1-(5-phospho-beta-D-ribosyl)imidazole-4-carboxamide + L-glutamate + H(+) [RHEA:24793]
  L-glutamine + H2O = L-glutamate + NH4(+) [RHEA:15889]
Step 6 of 9: imidazoleglycerol-phosphate dehydratase (EC 4.2.1.19). Genes: hisB (SAMN05421720_103218, A0A1G7AA43)
  D-erythro-1-(imidazol-4-yl)glycerol 3-phosphate = 3-(imidazol-4-yl)-2-oxopropyl phosphate + H2O [RHEA:11040]
Step 7 of 9: histidinol-phosphate transaminase (EC 2.6.1.9). Genes: hisC (SAMN05421720_10975, A0A1G7EHT2)
  L-histidinol phosphate + 2-oxoglutarate = 3-(imidazol-4-yl)-2-oxopropyl phosphate + L-glutamate [RHEA:23744]
Step 8 of 9: histidinol-phosphatase (EC 3.1.3.15). Genes: SAMN05421720_101198 (A0A1G6WL72)
  L-histidinol phosphate + H2O = L-histidinol + phosphate [RHEA:14465]
Step 9 of 9: histidinol dehydrogenase (EC 1.1.1.23). Genes: hisD (SAMN05421720_11442, A0A1G7GD59)
  L-histidinol + 2 NAD(+) + H2O = L-histidine + 2 NADH + 3 H(+) [RHEA:20641]

Not placed at a step:
Other members. Genes: hisZ (SAMN05421720_101169, A0A1G6WIR3)
